A KEGG organism pathway
Organism: Mycobacterium shinjukuense (Prokaryotes > Bacteria > Actinomycetota > Mycobacterium)
Genes are placed on KEGG's reference pathway by orthology. The organism may not use every step.

[Interactions and regulation (reference wiring, genes placed by orthology)]
- Key: -> activation, -| inhibition, => induced expression, =| repressed expression, --- binding, -+- dissociation, ..> indirect effect, -/- lost interaction, ... state change.
- narL =| frdA; MSHI_16370 [frdB]; MSHI_16360 [frdC]; frdD
- narL => MSHI_28400 [narG]/MSHI_31500 [narG]; narH_1/narH_2; narJ/MSHI_31480 [narJ]; MSHI_28370 [narI]/MSHI_31470 [narI]
- Orthophosphate is linked to senX3 (relation type not given)
- senX3 -> regX3 (phosphorylation)
- regX3 => pstS3/pstS2_1/pstS2_2; senX3
- Potassium cation -> kdpD
- kdpD -> kdpE (phosphorylation)
- kdpE => kdpA; kdpB; kdpC
- mprB -> mprA (phosphorylation)
- mprA => pepD
- CO is linked to devS/MSHI_09770 [devS] (relation type not given)
- devS/MSHI_09770 [devS] -> devR (phosphorylation)
- Nitric oxide is linked to devS/MSHI_09770 [devS] (relation type not given)
- Oxygen is linked to prrB (relation type not given)
- prrB -> prrA (phosphorylation)
- trcS -> trcR (phosphorylation)
- mtrB -> mtrA (phosphorylation)
- mtrA => dnaA
- glnD -> glnB

[Genes]
- senX3 (MSHI_29490): sensor-like histidine kinase senX3 [K07768; EC 2.7.13.3]
- regX3 (MSHI_29480): sensory transduction protein regX3 [K07776]
- pstS3 (MSHI_01050): phosphate-binding protein PstS 3 [K02040]
- pstS2_1 (MSHI_01090): phosphate-binding protein PstS [K02040]
- pstS2_2 (MSHI_25460): phosphate-binding protein PstS 3 [K02040]
- htrA (MSHI_04300): serine protease HtrA [K04771; EC 3.4.21.107]
- kdpD (MSHI_02300): sensor protein KdpD [K07646; EC 2.7.13.3]
- kdpE (MSHI_02290): transcriptional regulatory protein KdpE [K07667]
- kdpA (MSHI_02330): potassium-transporting ATPase potassium-binding subunit [K01546]
- kdpB (MSHI_02320): potassium-transporting ATPase ATP-binding subunit [K01547; EC 7.2.2.6]
- kdpC (MSHI_02310): potassium-transporting ATPase KdpC subunit [K01548]
- MSHI_17540: heme A synthase [K02259; EC 1.17.99.9]
- mprB (MSHI_01660): signal transduction histidine-protein kinase/phosphatase MprB [K07653; EC 2.7.13.3]
- mprA (MSHI_01650): response regulator MprA [K07669]
- pepD (MSHI_01670): serine protease PepD [K08372; EC 3.4.21.-]
- mtrB (MSHI_24730): sensor histidine kinase MtrB [K07654; EC 2.7.13.3]
- mtrA (MSHI_24740): DNA-binding response regulator MtrA [K07670]
- dnaA (MSHI_35310): chromosomal replication initiator protein DnaA [K02313]
- prrB (MSHI_00640): sensor-type histidine kinase PrrB [K07655; EC 2.7.13.3]
- prrA (MSHI_00650): transcriptional regulatory protein PrrA [K07671]
- trcS (MSHI_02350): two-component sensor histidine kinase [K07656; EC 2.7.13.3]
- trcR (MSHI_02360): DNA-binding response regulator [K07672]
- lpqR (MSHI_40650): D-alanyl-D-alanine dipeptidase [K08641; EC 3.4.13.22]
- citE (MSHI_22930): citrate lyase subunit beta-like protein [K01644; EC 4.1.3.34]
- MSHI_23120: CoA ester lyase [K01644; EC 4.1.3.34]
- MSHI_04450: malate dehydrogenase [K00027; EC 1.1.1.38]
- mez (MSHI_08760): NAD-dependent malic enzyme [K00027; EC 1.1.1.38]
- narL (MSHI_40760): putative transcriptional regulatory protein NarL [K07684]
- MSHI_28400: nitrate reductase subunit alpha [K00370; EC 1.7.5.1, 1.7.99.-]
- MSHI_31500: nitrate reductase subunit alpha [K00370; EC 1.7.5.1, 1.7.99.-]
- narH_1 (MSHI_28390): nitrate reductase subunit beta [K00371; EC 1.7.5.1, 1.7.99.-]
- narH_2 (MSHI_31490): nitrate reductase subunit beta [K00371; EC 1.7.5.1, 1.7.99.-]
- MSHI_28370: hypothetical protein [K00374; EC 1.7.5.1, 1.7.99.-]
- MSHI_31470: nitrate reductase subunit gamma [K00374; EC 1.7.5.1, 1.7.99.-]
- narJ (MSHI_28380): nitrate reductase molybdenum cofactor assembly chaperone [K00373]
- MSHI_31480: nitrate reductase molybdenum cofactor assembly chaperone [K00373]
- frdA (MSHI_16380): fumarate reductase flavoprotein subunit [K00244; EC 1.3.5.1]
- MSHI_16370: hypothetical protein [K00245; EC 1.3.5.1]
- MSHI_16360: hypothetical protein [K00246]
- frdD (MSHI_16350): fumarate reductase subunit D [K00247]
- MSHI_09770: diguanylate cyclase [K07682; EC 2.7.13.3]
- devS (MSHI_23450): histidine kinase [K07682; EC 2.7.13.3]
- devR (MSHI_23460): DNA-binding response regulator [K07695]
- MSHI_37710: putative conjugal transfer protein [K02283; EC 7.4.2.8]
- MSHI_37720: hypothetical protein [K12510]
- MSHI_37730: hypothetical protein [K12511]
- glnD (MSHI_07510): bifunctional uridylyltransferase/uridylyl-removing enzyme [K00990; EC 2.7.7.59]
- glnB (MSHI_07500): nitrogen regulatory protein P-II [K04751]
- glnA2 (MSHI_10460): putative glutamine synthetase 2 [K01915; EC 6.3.1.2]
- glnA1 (MSHI_10490): glutamine synthetase 1 [K01915; EC 6.3.1.2]
- glnA3 (MSHI_13190): glutamine synthetase GlnA [K01915; EC 6.3.1.2]
- glnA4 (MSHI_22180): glutamine synthetase [K01915; EC 6.3.1.2]
- MSHI_00820: acetyl-CoA acetyltransferase [K00626; EC 2.3.1.9]
- fadA3 (MSHI_02750): acetyl-CoA acetyltransferase [K00626; EC 2.3.1.9]
- fadA4 (MSHI_05450): putative acetyl-CoA acetyltransferase [K00626; EC 2.3.1.9]
- MSHI_13360: acetyl-CoA acetyltransferase [K00626; EC 2.3.1.9]
- fadA2 (MSHI_32340): acetyl-CoA acetyltransferase [K00626; EC 2.3.1.9]
- ltp3 (MSHI_39170): acetyl-CoA acetyltransferase [K00626; EC 2.3.1.9]
- fadA (MSHI_40970): acetyl-CoA acetyltransferase [K00626; EC 2.3.1.9]
- MSHI_36360: acyl-protein synthetase [K06046; EC 6.2.1.19]
- MSHI_37540: Crp/Fnr family transcriptional regulator [K10914]
- cydA (MSHI_15840): cytochrome ubiquinol oxidase subunit I [K00425; EC 7.1.1.7]
- cydB (MSHI_15850): cytochrome c oxidase assembly protein [K00426; EC 7.1.1.7]
- ptpA (MSHI_10280): putative low molecular weight protein-tyrosine-phosphatase [K25307; EC 3.1.3.48]
- MSHI_02900: hypothetical protein [K01179; EC 3.2.1.4]
- celA1 (MSHI_35930): glucanase [K01179; EC 3.2.1.4]

Name of this pathway: Two-component system - Mycobacterium shinjukuense
KEGG pathway mshj02020
Class: Environmental Information Processing > Signal transduction
